LOC105156024 targets
Sesamum indicum, PlantRegMap

Product: protein NLP6
Method: promoter motif matches that lie in conserved elements or pass the FunTFBS conservation filter

Targets with a functional binding site (FunTFBS) (5):
LOC105167483, LOC105167597, LOC105177349, LOC105178359, LOC105178709

Targets with a motif in a conserved element (43):
TRNAL-AAG, LOC105158793, LOC105166355, LOC105166365, LOC105160177, TRNAA-AGC, TRNAL-CAG, LOC105168272, LOC105166774, LOC105159003, LOC105172369, LOC105156082, LOC105177741, LOC105160538, LOC105162179, LOC105175646, LOC105166356, LOC105179626, LOC105174144, LOC105166131, LOC105171711, LOC105158049, LOC105178187, LOC105168193, LOC105162823,
LOC105163174, TRNAM-CAU, LOC105159947, LOC105177041, LOC105169819, LOC105178814, LOC105159955, LOC105156808, LOC105171914, LOC105169996, LOC105174204, LOC105156416, LOC105172128, LOC105161205, LOC105164416, petD, LOC105175999, LOC105169538
